Treponema pallidum UAB507ei

Carbohydrate-active enzymes of this genome, by CAZy family (locus or protein name [GenBank protein]).
Taxonomy ID: 160
Lineage: cellular organisms; Bacteria; Pseudomonadati; Spirochaetota; Spirochaetia; Treponematales; Treponemataceae; Treponema
Glycoside Hydrolases (GH) in 5 proteins; GlycosylTransferases (GT) in 5 proteins; Carbohydrate-Binding Modules (CBM) in 7 proteins

GH23 (1): KEA23_00205 [QUK33322.1]
GH23+CBM50+CBM50 (1): KEA23_03110 [QUK32926.1]
GH57 (2): KEA23_01775 [QUK33590.1]; KEA23_00755 [QUK33418.1]
GH63 (1): KEA23_04615 [QUK33191.1]
GT26 (1): KEA23_01405 [QUK33527.1]
GT28 (1): KEA23_02600 (MurG) [QUK33732.1]
GT51 (1): KEA23_03535 [QUK32997.1]
GT119 (2): KEA23_02480 (RodA) [QUK33715.1]; KEA23_01920 (FtsW) [QUK33616.1]
CBM50 (4): KEA23_00200 [QUK33321.1]; KEA23_03540 [QUK33786.1]; KEA23_00795 [QUK33426.1]; KEA23_01310 [QUK33512.1]
CBM50+CBM50 (2): KEA23_04295 [QUK33136.1]; KEA23_02195 [QUK33666.1]